MapMan bin: Photosynthesis > photophosphorylation > photosystem II > assembly > HCF244-OHP assembly factor complex > component OHP1
Species: Chara braunii
Database: MapMan bin assignment (PLAZA 5.0)
Identifier: 1.1.1.3.7.2
Parent bin: Photosynthesis > photophosphorylation > photosystem II > assembly > HCF244-OHP assembly factor complex

Genes assigned to this bin (1):
- CBR_g4596
